A KEGG organism pathway
Organism: Streptomyces spectabilis (Prokaryotes > Bacteria > Actinomycetota > Streptomyces)
Projected from a reference pathway through KEGG orthologs, so not all of it need apply to this organism.

Genes:
* CP982_28185: Ku protein [K10979]
* CP982_28180: ATP-dependent DNA ligase [K01971; EC 6.5.1.1]
* CP982_33160: ATP-dependent DNA ligase [K01971; EC 6.5.1.1]

The pathway described above: Non-homologous end-joining - Streptomyces spectabilis
KEGG pathway sspb03450
Class: Genetic Information Processing > Replication and repair

Nonhomologous end joining (NHEJ) eliminates DNA double-strand breaks (DSBs) by direct ligation. NHEJ involves binding of the KU heterodimer to double-stranded DNA ends, recruitment of DNA-PKcs (MRX complex in yeast), processing of ends, and recruitment of the DNA ligase IV (LIG4)-XRCC4 complex, which brings about ligation. A recent study shows that bacteria accomplish NHEJ using just two proteins (Ku and DNA ligase), whereas eukaryotes require many factors. NHEJ repairs DSBs at all stages of the cell cycle, bringing about the ligation of two DNA DSBs without the need for sequence homology, and so is error-prone.
